Complex: Predicted complex CORO1C-SYNPO
Organism: Homo sapiens
Complex Portal accession: CPX-14212

Components:
SYNPO (Synaptopodin, UniProt Q8N3V7)
CORO1C (Coronin-1C, UniProt Q9ULV4)

hu.MAP: huMAP3_03689.1
Evidence: machine learning method evidence used in automatic assertion (ECO:0008004)